Pathway: Monobactam biosynthesis - Monoraphidium neglectum
KEGG pathway mng00261
Organism: Monoraphidium neglectum (Eukaryotes > Plants > Green algae > Chlorophyceae)
Projected from a reference pathway through KEGG orthologs, so not all of it need apply to this organism.
Class: Metabolism > Biosynthesis of other secondary metabolites

[Reactions]
Sulfate => Adenylyl sulfate. ATP + Sulfate <=> Diphosphate + Adenylyl sulfate (R00529, EC 2.7.7.4). Catalysed by sulfate adenylyltransferase: MNEG_13114.
Pyruvate + L-Aspartate 4-semialdehyde => (2S,4S)-4-Hydroxy-2,3,4,5-tetrahydrodipicolinate. L-Aspartate 4-semialdehyde + Pyruvate <=> (2S,4S)-4-Hydroxy-2,3,4,5-tetrahydrodipicolinate + H2O (R10147, EC 4.3.3.7). Catalysed by 4-hydroxy-tetrahydrodipicolinate synthase: MNEG_15920.
(2S,4S)-4-Hydroxy-2,3,4,5-tetrahydrodipicolinate => 2,3,4,5-Tetrahydrodipicolinate. 2,3,4,5-Tetrahydrodipicolinate + NAD+ + H2O <=> (2S,4S)-4-Hydroxy-2,3,4,5-tetrahydrodipicolinate + NADH + H+ (R04198, EC 1.17.1.8). Catalysed by 4-hydroxy-tetrahydrodipicolinate reductase: MNEG_4890, MNEG_5183.
(2S,4S)-4-Hydroxy-2,3,4,5-tetrahydrodipicolinate => 2,3,4,5-Tetrahydrodipicolinate. 2,3,4,5-Tetrahydrodipicolinate + NADP+ + H2O <=> (2S,4S)-4-Hydroxy-2,3,4,5-tetrahydrodipicolinate + NADPH + H+ (R04199, EC 1.17.1.8). Catalysed by 4-hydroxy-tetrahydrodipicolinate reductase: MNEG_4890, MNEG_5183.

[Other genes on the map]
MNEG_5537: aspartate-semialdehyde dehydrogenase [K00133; EC 1.2.1.11]
